Phenylacetate degradation in Pseudovibrio exalbescens

Class: Aromatic compound metabolism. Proteins placed by automatic annotation (unreviewed entries).

Member: phenylacetate--CoA ligase (EC 6.2.1.30). Genes: A3843_05590 (A0A1U7JJQ6)
  2-phenylacetate + ATP + CoA = phenylacetyl-CoA + AMP + diphosphate [RHEA:20956]
